Biotin metabolism - Croceibacter atlanticus
KEGG pathway cat00780
Organism: Croceibacter atlanticus (Prokaryotes > Bacteria > Bacteroidota > Croceibacter)
Genes are placed on KEGG's reference pathway by orthology. The organism may not use every step.
Class: Metabolism > Metabolism of cofactors and vitamins

Biotin (vitamin H or vitamin B7) is the essential cofactor of biotin-dependent carboxylases, such as pyruvate carboxylase and acetyl-CoA carboxylase. Mammals cannot synthesize biotin, while in bacteria, fungi, and plants it is synthesized from pimelate thioester through different pathways. In E. coli and many organisms, pimelate thioester is derived from malonyl-ACP. The pathway starts with the methylation to malonyl-ACP methyl ester, followed by the fatty acid chain elongation cycle to form pimeloyl-ACP methyl ester, which is then demethylated to form pimeloyl-ACP. Pimeloyl-ACP is converted to biotin through the final four steps in the biotin bicyclic ring assembly, which are conserved among biotin-producing organisms. In B. subtilis, biotin is derived from pimeloyl-ACP formed by oxidative cleavage of long-chain acyl-ACPs. Some bacteria synthesize biotin from pimeloyl-CoA derived from pimelate. Biotin is covalently attached to biotin-dependent carboxylase by biotin protein ligase, also known as holocarboxylase synthase in mammals, to form an active holocarboxylase. After degradation of the biotinylated carboxylase into biocytin, it is further degraded by biotinidase to release free biotin, which is recycled in holocarboxylase synthesis. Biotin is catabolized by beta-oxidation of the valeric acid side chain or oxidation of sulfur in the heterocyclic ring.

Biotin biosynthesis, pimeloyl-ACP/CoA => biotin (module M00123, complete in this genome)
1. Pimeloyl-[acyl-carrier protein] => 8-Amino-7-oxononanoate. Pimeloyl-[acyl-carrier protein] + L-Alanine <=> 8-Amino-7-oxononanoate + Acyl-carrier protein + CO2 (R10124, EC 2.3.1.47). Catalysed by 8-amino-7-oxononanoate synthase: CA2559_05380.
2. New starting compound: Pimeloyl-CoA => 8-Amino-7-oxononanoate. Pimeloyl-CoA + L-Alanine <=> 8-Amino-7-oxononanoate + CoA + CO2 (R03210, EC 2.3.1.47). Catalysed by 8-amino-7-oxononanoate synthase: CA2559_05380.
3. 8-Amino-7-oxononanoate => 7,8-Diaminononanoate. S-Adenosyl-L-methionine + 8-Amino-7-oxononanoate <=> S-Adenosyl-4-methylthio-2-oxobutanoate + 7,8-Diaminononanoate (R03231, EC 2.6.1.62). Catalysed by adenosylmethionine---8-amino-7-oxononanoate aminotransferase: CA2559_05395.
4. 7,8-Diaminononanoate => Dethiobiotin. ATP + 7,8-Diaminononanoate + CO2 <=> ADP + Orthophosphate + Dethiobiotin (R03182, EC 6.3.3.3). Catalysed by dethiobiotin synthetase: CA2559_05390.
5. Dethiobiotin => Biotin. Dethiobiotin + Sulfur donor + 2 S-Adenosyl-L-methionine + 2 e- + 2 H+ <=> Biotin + 2 L-Methionine + 2 5'-Deoxyadenosine (R01078, EC 2.8.1.6). Catalysed by biotin synthase: CA2559_02695.

Pimeloyl-ACP biosynthesis, BioC-BioH pathway, malonyl-ACP => pimeloyl-ACP (module M00572, partly present)
1. Malonyl-[acyl-carrier protein] => Malonyl-[acp] methyl ester. Reaction R09543. No gene is listed for this step.
2. Malonyl-[acp] methyl ester => 3-Ketoglutaryl-[acp] methyl ester. Malonyl-[acp] methyl ester + Malonyl-[acyl-carrier protein] <=> 3-Ketoglutaryl-[acp] methyl ester + CO2 + Acyl-carrier protein (R10115, EC 2.3.1.179, 2.3.1.41). Catalysed by 3-oxoacyl-[acyl-carrier-protein] synthase I: CA2559_03880, CA2559_03905; 3-oxoacyl-[acyl-carrier-protein] synthase II: CA2559_03145.
3. 3-Ketoglutaryl-[acp] methyl ester => 3-Hydroxyglutaryl-[acp] methyl ester. 3-Ketoglutaryl-[acp] methyl ester + NADPH + H+ <=> 3-Hydroxyglutaryl-[acp] methyl ester + NADP+ (R10116, EC 1.1.1.100). Catalysed by 3-oxoacyl-[acyl-carrier protein] reductase: CA2559_03910, CA2559_07435, CA2559_08226, CA2559_11298.
4. 3-Hydroxyglutaryl-[acp] methyl ester => Enoylglutaryl-[acp] methyl ester. 3-Hydroxyglutaryl-[acp] methyl ester <=> Enoylglutaryl-[acp] methyl ester + H2O (R10117, EC 4.2.1.59). Catalysed by 3-hydroxyacyl-[acyl-carrier-protein] dehydratase: CA2559_03840, CA2559_10898.
5. Enoylglutaryl-[acp] methyl ester => Glutaryl-[acp] methyl ester. Enoylglutaryl-[acp] methyl ester + NADPH + H+ <=> Glutaryl-[acp] methyl ester + NADP+ (R10118, EC 1.3.1.10). Catalysed by enoyl-[acyl-carrier protein] reductase I: CA2559_09468.
6. Glutaryl-[acp] methyl ester => 3-Ketopimeloyl-[acp] methyl ester. Glutaryl-[acp] methyl ester + Malonyl-[acyl-carrier protein] <=> 3-Ketopimeloyl-[acp] methyl ester + CO2 + Acyl-carrier protein (R10119, EC 2.3.1.179, 2.3.1.41). Catalysed by 3-oxoacyl-[acyl-carrier-protein] synthase I: CA2559_03880, CA2559_03905; 3-oxoacyl-[acyl-carrier-protein] synthase II: CA2559_03145.
7. 3-Ketopimeloyl-[acp] methyl ester => 3-Hydroxypimeloyl-[acp] methyl ester. 3-Ketopimeloyl-[acp] methyl ester + NADPH + H+ <=> 3-Hydroxypimeloyl-[acp] methyl ester + NADP+ (R10120, EC 1.1.1.100). Catalysed by 3-oxoacyl-[acyl-carrier protein] reductase: CA2559_03910, CA2559_07435, CA2559_08226, CA2559_11298.
8. 3-Hydroxypimeloyl-[acp] methyl ester => Enoylpimeloyl-[acp] methyl ester. 3-Hydroxypimeloyl-[acp] methyl ester <=> Enoylpimeloyl-[acp] methyl ester + H2O (R10121, EC 4.2.1.59). Catalysed by 3-hydroxyacyl-[acyl-carrier-protein] dehydratase: CA2559_03840, CA2559_10898.
9. Enoylpimeloyl-[acp] methyl ester => Pimeloyl-[acyl-carrier protein] methyl ester. Enoylpimeloyl-[acp] methyl ester + NADPH + H+ <=> Pimeloyl-[acyl-carrier protein] methyl ester + NADP+ (R10122, EC 1.3.1.10). Catalysed by enoyl-[acyl-carrier protein] reductase I: CA2559_09468.
10. Pimeloyl-[acyl-carrier protein] methyl ester => Pimeloyl-[acyl-carrier protein]. Reaction R09725. No gene is listed for this step.

Further reactions
* 8-Amino-7-(carboxyamino)nonanoate => Dethiobiotin. 8-Amino-7-(carboxyamino)nonanoate + ATP <=> Dethiobiotin + ADP + Orthophosphate (R12934, EC 6.3.3.3). Catalysed by dethiobiotin synthetase: CA2559_05390.
* Biotin => Biotinyl-5'-AMP. ATP + Biotin <=> Diphosphate + Biotinyl-5'-AMP (R01074, EC 6.3.4.15). Catalysed by BirA family transcriptional regulator, biotin operon repressor / biotin---[acetyl-CoA-carboxylase] ligase: CA2559_07941.
* Biotinyl-5'-AMP => Holo-[carboxylase]. Biotinyl-5'-AMP + Apo-[carboxylase] <=> AMP + Holo-[carboxylase] (R05145, EC 6.3.4.15). Catalysed by BirA family transcriptional regulator, biotin operon repressor / biotin---[acetyl-CoA-carboxylase] ligase: CA2559_07941.

Compounds on the reference map, across all species
L-Lysine; Urea; Biotin; 7,8-Diaminononanoate; Pimeloyl-CoA; 8-Amino-7-oxononanoate; Malonyl-[acyl-carrier protein]; Biotinyl-CoA; Dethiobiotin; Pimelate; Biocytin; Biotinyl-5'-AMP; Holo-[carboxylase]; Malonyl-[acp] methyl ester; Pimeloyl-[acyl-carrier protein]; Pimeloyl-[acyl-carrier protein] methyl ester; 3-Ketoglutaryl-[acp] methyl ester; 3-Hydroxyglutaryl-[acp] methyl ester; Enoylglutaryl-[acp] methyl ester; Glutaryl-[acp] methyl ester; 3-Ketopimeloyl-[acp] methyl ester; 3-Hydroxypimeloyl-[acp] methyl ester; Enoylpimeloyl-[acp] methyl ester; Bisnorbiotin; Tetranorbiotin; Biotin sulfoxide; Biotin sulfone; Long-chain acyl-[acyl-carrier protein]; 8-Amino-7-(carboxyamino)nonanoate

Modules complete in this genome
* Biotin biosynthesis, pimeloyl-ACP/CoA => biotin (M00123)

Related pathways
* Fatty acid biosynthesis; Lysine degradation
